EMBL GEMs Paenibacillus glucanolyticus 5162: Nucleotides and nucleic acids
Organism: Paenibacillus glucanolyticus 5162
11 reactions and 6 genes.
The model file names no subsystems; reactions are grouped by the subsystem or pathway that their identifiers have in BiGG, VMH, KEGG or MetaCyc, so a group may be only a fragment of its pathway.

- H2O + 3'-AMP → Adenosine + Phosphate in the cytosol. 3  nucleotidase  3  AMP (EC 3.1.3.6), encoded by WP_036641149.1.
- H2O + 3'-UMP → Phosphate + Uridine in the cytosol. 3  nucleotidase  3  UMP (EC 3.1.3.6), encoded by WP_036641149.1.
- H2O + 3'-cmp → Cytidine + Phosphate in the cytosol. 3  nucleotidase  3  cMP (EC 3.1.3.6), encoded by WP_036641149.1.
- H2O + 3'-GMP → Guanosine + Phosphate in the cytosol. 3  nucleotidase  guanosine 3  phosphate (EC 3.1.3.6), encoded by WP_036641149.1.
- GTP + NAD+ → GDP + H+ + NADP+ in the cytosol. NAD kinase  GTP (EC 2.7.1.23), encoded by WDY75_RS05060.
- DATP + NAD+ → DADP + H+ + NADP+ in the cytosol. NAD kinase  dATP (EC 2.7.1.23), encoded by WDY75_RS05060.
- DGTP + NAD+ → DGDP + H+ + NADP+ in the cytosol. NAD kinase  dGTP (EC 2.7.1.23), encoded by WDY75_RS05060.
- DCTP + NAD+ → DCDP + H+ + NADP+ in the cytosol. NAD kinase  dCTP (EC 2.7.1.23), encoded by WDY75_RS05060.
- DTTP + NAD+ → DTDP + H+ + NADP+ in the cytosol. NAD kinase  dTTP (EC 2.7.1.23), encoded by WDY75_RS05060.
- ATP + N2-Formyl-N1-(5-phospho-D-ribosyl)glycinamide + L-Glutamine + H2O → ADP + 2-(Formamido)-N1-(5-phospho-D-ribosyl)acetamidine + L-Glutamate + 2 H+ + Phosphate in the cytosol. Phosphoribosylformylglycinamidine synthase (EC 6.3.5.3), encoded by purS and WP_036640877.1 and WP_036640878.1.
- ATP + 2-(Formamido)-N1-(5-phospho-D-ribosyl)acetamidine → ADP + 5-amino-1-(5-phospho-D-ribosyl)imidazole + H+ + Phosphate in the cytosol. Phosphoribosylaminoimidazole synthetase (EC 6.3.3.1), encoded by WP_036640876.1.